L-homocysteine biosynthesis in Wenyingzhuangia fucanilytica

Class: Amino-acid biosynthesis. Proteins placed by automatic annotation (unreviewed entries).

Sub-pathway: L-homocysteine from S-adenosyl-L-homocysteine
Step 1 of 1: adenosylhomocysteinase (EC 3.13.2.1). Genes: ahcY (AXE80_02005, A0A1B1Y9K2)
  S-adenosyl-L-homocysteine + H2O = L-homocysteine + adenosine [RHEA:21708]
